Target: Megf10
Organism: Mus musculus (translated from human by orthology)
Evidence: text mining, prediction, high-throughput screens or automatic expansion of pathway diagrams; not curated as such by hand
Identifier: Q6DIB5
Protein name: Multiple epidermal growth factor-like domains protein 10

Text-mined or predicted regulation:
- Myog (Myogenin) induces transcription of Megf10 [ExTRI; PMID 25044114]
- Transcription factors without a cited paper, each regulates transcription of Megf10: Cebpa, Ctcf, E2f1, Fos, Foxa1, Gata2, Mitf, Prdm14, Stat1, Tfap2c [PAZAR, DoRothEA confidence D]; Esr1 [ARACNe-GTEx, PAZAR, DoRothEA confidence D]; Myod1 [HOCOMOCO, ReMap, DoRothEA confidence C]; Pou4f2, Sox10 [ReMap, DoRothEA confidence D]; Sox2 [ARACNe-GTEx, PAZAR, ReMap, DoRothEA confidence B]